Organism: Flavobacterium piscinae. Proteins placed by automatic annotation (unreviewed entries).

Sub-pathway: L-leucine from 3-methyl-2-oxobutanoate
Step 4 of 4: branched-chain-amino-acid transaminase (EC 2.6.1.42). Genes: EQG68_06525 (A0A4V1N4S3)
  L-leucine + 2-oxoglutarate = 4-methyl-2-oxopentanoate + L-glutamate [RHEA:18321]
  L-isoleucine + 2-oxoglutarate = (S)-3-methyl-2-oxopentanoate + L-glutamate [RHEA:24801]
  L-valine + 2-oxoglutarate = 3-methyl-2-oxobutanoate + L-glutamate [RHEA:24813]

Pathway: L-leucine biosynthesis (amino-acid biosynthesis) in Flavobacterium piscinae.
